TRNA-queuosine biosynthesis in Intestinibaculum porci

Class: tRNA modification. Proteins placed by automatic annotation (unreviewed entries).

Member: preQ1 synthase (EC 1.7.1.13). Genes: queF (SG0102_05370, A0A3G9JKT3)
  7-aminomethyl-7-carbaguanine + 2 NADP(+) = 7-cyano-7-carbaguanine + 2 NADPH + 3 H(+) [RHEA:13409]
Member: tRNA-guanosine(34) preQ1 transglycosylase (EC 2.4.2.29). Genes: tgt (SG0102_02800, A0A3G9J3L0)
  7-aminomethyl-7-carbaguanine + guanosine(34) in tRNA = 7-aminomethyl-7-carbaguanosine(34) in tRNA + guanine [RHEA:24104]
Member: S-adenosylmethionine:tRNA ribosyltransferase-isomerase (EC 2.4.99.17). Genes: queA (SG0102_02790, A0A3G9JAD5)
  7-aminomethyl-7-carbaguanosine(34) in tRNA + S-adenosyl-L-methionine = epoxyqueuosine(34) in tRNA + adenine + L-methionine + 2 H(+) [RHEA:32155]
Member: epoxyqueuosine reductase (EC 1.17.99.6). Genes: queH (SG0102_02780, A0A3G9JRB1)
  epoxyqueuosine(34) in tRNA + AH2 = queuosine(34) in tRNA + A + H2O [RHEA:32159]
